A KEGG organism pathway
Organism: Phyllostomus hastatus (greater spear-nosed bat) (Eukaryotes > Animals > Mammals > Chiroptera)
Projected from a reference pathway through KEGG orthologs, so not all of it need apply to this organism.

[Interactions and regulation (reference wiring, genes placed by orthology)]
  TRAK2 binds GABRA1 group (GABRA1, GABRA3, GABRA2, GABRA4, GABRA6, GABRA5, GABRB2, GABRB1, GABRB3, GABRD, GABRE, GABRG2, GABRG1, GABRG3, GABRP, GABRQ).
  GABRA1 group binds PLCL1.
  GABRA1 group binds HAP1.
  GABARAPL1/GABARAPL2/GABARAP binds GABRA1 group.
  GABRA1 group binds NSF.
  4-Aminobutanoate activates GABBR2/GABBR1, GABRA1 group and GABRR3/GABRR2/GABRR1.
  GABBR2/GABBR1 activates GNAI3 group (GNAI3, GNAI1, GNAI2, GNAO1, GNB1, GNB2, GNB3, GNB4, GNB5, GNG2, GNG3, GNG4, GNG5, GNG7, GNG8, GNG10, GNG11, GNG14, GNG12, GNG13, GNGT1, GNGT2, 123821983 [GNG5], 123822119 [GNG5], 123825297 [GNG5], 123825413 [GNG5], 123826542 [GNG5], 123812121 [GNG10], 123821470 [GNG10]).
  GNAI3 group inhibits ADCY1 group (ADCY1, ADCY2, ADCY3, ADCY4, ADCY5, ADCY6, ADCY7, ADCY8, ADCY9) and CACNA1A/CACNA1B.
  ADCY1 group activates 3',5'-Cyclic AMP.
  3',5'-Cyclic AMP activates PRKACA/PRKACB.
  GABRA1 group binds GPHN.
  GNAI3 group activates KCNJ6.
  GNAI3 group inhibits CACNA1A group (CACNA1A, CACNA1B, CACNA1C, CACNA1D, CACNA1F, CACNA1S).

[Genes]
  SLC38A1 (123812349): sodium-coupled neutral amino acid transporter 1 [K14990]
  SLC38A2 (123812447): sodium-coupled neutral amino acid transporter 2 [K14207]
  GLS2 (123812373): glutaminase liver isoform, mitochondrial isoform X1 [K01425; EC 3.5.1.2]
  GLS (123807050): glutaminase kidney isoform, mitochondrial isoform X1 [K01425; EC 3.5.1.2]
  GAD1 (123814172): glutamate decarboxylase 1 [K01580; EC 4.1.1.15]
  GAD2 (123831197): glutamate decarboxylase 2 [K01580; EC 4.1.1.15]
  SLC32A1 (123815086): vesicular inhibitory amino acid transporter [K15015]
  123807177: 4-aminobutyrate aminotransferase / (S)-3-amino-2-methylpropionate transaminase [K13524; EC 2.6.1.19, 2.6.1.22]
  GABRA1 (123812481): gamma-aminobutyric acid receptor subunit alpha-1 isoform X1 [K05175]
  GABRA3 (123807070): gamma-aminobutyric acid receptor subunit alpha-3 isoform X1 [K05175]
  GABRA2 (123815735): gamma-aminobutyric acid receptor subunit alpha-2 isoform X1 [K05175]
  GABRA4 (123815902): gamma-aminobutyric acid receptor subunit alpha-4 isoform X1 [K05175]
  GABRA6 (123809224): gamma-aminobutyric acid receptor subunit alpha-6 [K05175]
  GABRA5 (123809740): gamma-aminobutyric acid receptor subunit alpha-5 [K05175]
  GABRB2 (123811578): gamma-aminobutyric acid receptor subunit beta-2 [K05181]
  GABRB1 (123815946): gamma-aminobutyric acid receptor subunit beta-1 [K05181]
  GABRB3 (123809739): gamma-aminobutyric acid receptor subunit beta-3 isoform X1 [K05181]
  GABRG2 (123812734): gamma-aminobutyric acid receptor subunit gamma-2 isoform X1 [K05186]
  GABRG1 (123815966): gamma-aminobutyric acid receptor subunit gamma-1 isoform X1 [K05186]
  GABRG3 (123809745): gamma-aminobutyric acid receptor subunit gamma-3 [K05186]
  GABRD (123832013): gamma-aminobutyric acid receptor subunit delta isoform X1 [K05184]
  GABRE (123807064): LOW QUALITY PROTEIN: gamma-aminobutyric acid receptor subunit epsilon [K05185]
  GABRQ (123807057): gamma-aminobutyric acid receptor subunit theta [K05192]
  GABRP (123805929): gamma-aminobutyric acid receptor subunit pi isoform X1 [K05189]
  PRKACA (123828245): cAMP-dependent protein kinase catalytic subunit alpha [K04345; EC 2.7.11.11]
  PRKACB (123816440): cAMP-dependent protein kinase catalytic subunit beta isoform X1 [K04345; EC 2.7.11.11]
  SRC (123814829): proto-oncogene tyrosine-protein kinase Src isoform X1 [K05704; EC 2.7.10.2]
  PRKCA (123817558): protein kinase C alpha type [K02677; EC 2.7.11.13]
  PRKCB (123825494): protein kinase C beta type isoform X1 [K19662; EC 2.7.11.13]
  PRKCG (123824140): protein kinase C gamma type [K19663; EC 2.7.11.13]
  HAP1 (123817331): huntingtin-associated protein 1 [K04647]
  GABARAPL1 (123819402): gamma-aminobutyric acid receptor-associated protein-like 1 [K08341]
  GABARAPL2 (123806191): gamma-aminobutyric acid receptor-associated protein-like 2 [K08341]
  GABARAP (123809255): gamma-aminobutyric acid receptor-associated protein [K08341]
  NSF (123817426): vesicle-fusing ATPase isoform X1 [K06027; EC 3.6.4.6]
  TRAK2 (123824437): trafficking kinesin-binding protein 2 isoform X1 [K15374]
  PLCL1 (123824463): inactive phospholipase C-like protein 1 isoform X1 [K15375]
  GPHN (123808349): gephyrin isoform X1 [K15376; EC 2.10.1.1, 2.7.7.75]
  SLC12A5 (123814911): solute carrier family 12 member 5 isoform X1 [K23967]
  GABRR3 (123827404): LOW QUALITY PROTEIN: gamma-aminobutyric acid receptor subunit rho-3 [K05190]
  GABRR2 (123821660): gamma-aminobutyric acid receptor subunit rho-2 [K05190]
  GABRR1 (123821668): gamma-aminobutyric acid receptor subunit rho-1 isoform X1 [K05190]
  CACNA1A (123828203): voltage-dependent P/Q-type calcium channel subunit alpha-1A [K04344]
  CACNA1B (123823376): voltage-dependent N-type calcium channel subunit alpha-1B isoform X1 [K04849]
  CACNA1C (123813423): voltage-dependent L-type calcium channel subunit alpha-1C [K04850]
  CACNA1D (123814577): voltage-dependent L-type calcium channel subunit alpha-1D isoform X1 [K04851]
  CACNA1F (123832713): voltage-dependent L-type calcium channel subunit alpha-1F [K04853]
  CACNA1S (123832334): voltage-dependent L-type calcium channel subunit alpha-1S isoform X1 [K04857]
  GABBR2 (123820195): gamma-aminobutyric acid type B receptor subunit 2 [K04615]
  GABBR1 (123810346): gamma-aminobutyric acid type B receptor subunit 1 isoform X1 [K04615]
  GNAI3 (123804401): guanine nucleotide-binding protein G(i) subunit alpha-3 [K04630]
  GNAI1 (123811789): guanine nucleotide-binding protein G(i) subunit alpha-1 [K04630]
  GNAI2 (123830671): guanine nucleotide-binding protein G(i) subunit alpha-2 [K04630]
  GNAO1 (123805731): guanine nucleotide-binding protein G(o) subunit alpha isoform X1 [K04534]
  GNB1 (123832310): guanine nucleotide-binding protein G(I)/G(S)/G(T) subunit beta-1 [K04536]
  GNB2 (123806391): guanine nucleotide-binding protein G(I)/G(S)/G(T) subunit beta-2 [K04537]
  GNB3 (123810635): guanine nucleotide-binding protein G(I)/G(S)/G(T) subunit beta-3 [K07825]
  GNB4 (123827153): guanine nucleotide-binding protein subunit beta-4 [K04538]
  GNB5 (123808220): guanine nucleotide-binding protein subunit beta-5 isoform X1 [K04539]
  GNG2 (123808681): guanine nucleotide-binding protein G(I)/G(S)/G(O) subunit gamma-2 [K07826]
  GNG3 (123829444): guanine nucleotide-binding protein G(I)/G(S)/G(O) subunit gamma-3 [K04540]
  GNG4 (123804859): guanine nucleotide-binding protein G(I)/G(S)/G(O) subunit gamma-4 [K04541]
  123821983: guanine nucleotide-binding protein G(I)/G(S)/G(O) subunit gamma-5 [K04542]
  123822119: guanine nucleotide-binding protein G(I)/G(S)/G(O) subunit gamma-5 [K04542]
  GNG5 (123816473): guanine nucleotide-binding protein G(I)/G(S)/G(O) subunit gamma-5 [K04542]
  123825297: guanine nucleotide-binding protein G(I)/G(S)/G(O) subunit gamma-5 [K04542]
  123825413: guanine nucleotide-binding protein G(I)/G(S)/G(O) subunit gamma-5 [K04542]
  123826542: guanine nucleotide-binding protein G(I)/G(S)/G(O) subunit gamma-5 [K04542]
  GNG7 (123813731): guanine nucleotide-binding protein G(I)/G(S)/G(O) subunit gamma-7 [K04543]
  GNG8 (123823052): guanine nucleotide-binding protein G(I)/G(S)/G(O) subunit gamma-8 [K04544]
  123812121: guanine nucleotide-binding protein G(I)/G(S)/G(O) subunit gamma-10 [K04545]
  GNG10 (123819929): guanine nucleotide-binding protein G(I)/G(S)/G(O) subunit gamma-10 [K04545]
  123821470: guanine nucleotide-binding protein G(I)/G(S)/G(O) subunit gamma-10 [K04545]
  GNG11 (123811727): guanine nucleotide-binding protein G(I)/G(S)/G(O) subunit gamma-11 [K04546]
  GNG14 (123828441): putative guanine nucleotide-binding protein G(I)/G(S)/G(O) subunit gamma-14 [K04347]
  GNG12 (123816445): guanine nucleotide-binding protein G(I)/G(S)/G(O) subunit gamma-12 [K04347]
  GNG13 (123825394): guanine nucleotide-binding protein G(I)/G(S)/G(O) subunit gamma-13 isoform X1 [K04547]
  GNGT1 (123811087): guanine nucleotide-binding protein G(T) subunit gamma-T1 [K04548]
  GNGT2 (123817087): guanine nucleotide-binding protein G(I)/G(S)/G(O) subunit gamma-T2 [K04549]
  ADCY1 (123811468): adenylate cyclase type 1 isoform X1 [K08041; EC 4.6.1.1]
  ADCY2 (123824963): adenylate cyclase type 2 [K08042; EC 4.6.1.1]
  ADCY3 (123822448): adenylate cyclase type 3 isoform X1 [K08043; EC 4.6.1.1]
  ADCY4 (123820487): adenylate cyclase type 4 isoform X1 [K08044; EC 4.6.1.1]
  ADCY5 (123826843): adenylate cyclase type 5 isoform X1 [K08045; EC 4.6.1.1]
  ADCY6 (123812947): adenylate cyclase type 6 [K08046; EC 4.6.1.1]
  ADCY7 (123805699): adenylate cyclase type 7 isoform X1 [K08047; EC 4.6.1.1]
  ADCY8 (123833093): adenylate cyclase type 8 [K08048; EC 4.6.1.1]
  ADCY9 (123807136): adenylate cyclase type 9 [K08049; EC 4.6.1.1]
  KCNJ6 (123827899): G protein-activated inward rectifier potassium channel 2 [K05000]
  SLC6A1 (123814556): sodium- and chloride-dependent GABA transporter 1 [K05034]
  SLC6A13 (123813516): sodium- and chloride-dependent GABA transporter 2 isoform X1 [K05046]
  SLC6A11 (123814518): sodium- and chloride-dependent GABA transporter 3 [K05044]
  SLC6A12 (123813554): sodium- and chloride-dependent betaine transporter [K05045]
  GLUL (123818566): glutamine synthetase [K01915; EC 6.3.1.2]
  SLC38A3 (123830488): sodium-coupled neutral amino acid transporter 3 [K13576]

[Compounds on the reference map, across all species]
L-Glutamate; 2-Oxoglutarate; Succinate; L-Glutamine; Calcium cation; Potassium cation; 4-Aminobutanoate; 3',5'-Cyclic AMP; Cl-

Name of this pathway: GABAergic synapse - Phyllostomus hastatus (greater spear-nosed bat)
KEGG pathway phas04727
Class: Organismal Systems > Nervous system

Gamma aminobutyric acid (GABA) is the most abundant inhibitory neurotransmitter in the mammalian central nervous system (CNS). When released in the synaptic cleft, GABA binds to three major classes of receptors: GABAA, GABAB, and GABAC receptors. GABAA and GABAC receptors are ionotropic and mediate fast GABA responses by triggering chloride channel openings, while GABAB receptors are metabotropic and mediate slower GABA responses by activating G-proteins and influencing second messenger systems. GABAA receptors, the major sites for fast inhibitory neurotransmission in the CNS, are regulated by phosphorylation mechanisms, affecting both their functional properties and their cell surface mobility and trafficking. GABA release by the presynaptic terminal is negatively regulated by GABAB autoreceptors, and is cleared from the extracellular space by GABA transporters (GATs) located either on the presynaptic terminal or neighboring glial cells.

[Related pathways]
  Citrate cycle (TCA cycle); Alanine, aspartate and glutamate metabolism; Endocytosis; Synaptic vesicle cycle
